Organism: Staphylococcus saccharolyticus. Proteins placed by automatic annotation (unreviewed entries).

Sub-pathway: propanoate from L-threonine
Step 1 of 4: threonine ammonia-lyase (EC 4.3.1.19). Genes: ilvA-1 (NCTC11807_02744, A0A380HBZ0)
  L-threonine = 2-oxobutanoate + NH4(+) [RHEA:22108]

Pathway: L-threonine degradation via propanoate pathway (amino-acid degradation) in Staphylococcus saccharolyticus.
